Organism: Rattus norvegicus (translated from human by orthology)
Modification: dephosphorylation

Substrates and sites (the sources may list a subunit or partner of the modifying enzyme):
Abi1: Tyr208 [SIGNOR; PMID 32673396]
Ar: Ser61 [SIGNOR; PMID 24480624]
Creb1: Ser133 [DEPOD; PMID 21385900]
Irs1: Ser302 [SIGNOR; PMID 25645159]
Ptk2: Tyr397 [SIGNOR; PMID 10400703]
Rab7a: Ser72 [SIGNOR; PMID 26869029]; Tyr183 [SIGNOR; PMID 26869029]
Src: Tyr419 [SIGNOR; PMID 22482061]; Tyr419 [SIGNOR; PMID 22482061]; Tyr425 [SIGNOR; PMID 22482061]

Enzyme: Pten
Protein name: Phosphatidylinositol 3,4,5-trisphosphate 3-phosphatase and dual-specificity protein phosphatase PTEN